Pentose phosphate pathway in Aerolutibacter ruishenii

Class: Carbohydrate degradation. Proteins placed by automatic annotation (unreviewed entries).

Sub-pathway: D-ribose 5-phosphate from D-ribulose 5-phosphate (non-oxidative stage)
Step 1 of 1: ribose-5-phosphate isomerase (EC 5.3.1.6). Genes: rpiA (IP93_02517, A0A562LJZ2)
  aldehydo-D-ribose 5-phosphate = D-ribulose 5-phosphate [RHEA:14657]

Sub-pathway: D-ribulose 5-phosphate from D-glucose 6-phosphate (oxidative stage)
Step 1 of 3: glucose-6-phosphate dehydrogenase (NADP(+)) (EC 1.1.1.49); glucose-6-phosphate dehydrogenase [NAD(P)(+)] (EC 1.1.1.363). Genes: zwf (IP93_01828, A0A562LRJ0)
  D-glucose 6-phosphate + NADP(+) = 6-phospho-D-glucono-1,5-lactone + NADPH + H(+) [RHEA:15841]
Step 2 of 3: 6-phosphogluconolactonase (EC 3.1.1.31). Genes: pgl (IP93_01829, A0A562LRI7)
  6-phospho-D-glucono-1,5-lactone + H2O = 6-phospho-D-gluconate + H(+) [RHEA:12556]
